Lysine metabolism in Moorea producens PAL 8 15 08 1
Subsystem of EMBL GEMs Moorea producens PAL 8 15 08 1, a genome-scale metabolic model of Moorea producens PAL 8 15 08 1. It holds 6 reactions and 3 genes.
The model file names no subsystems; reactions are grouped by the subsystem or pathway that their identifiers have in BiGG, VMH, KEGG or MetaCyc, so a group may be only a fragment of its pathway.

1. Lysine oxygenase (LYSMO), EC 1.13.12.2
   L-Lysine + O2 → CO2 + H+ + H2O + 5-Aminopentanamide  (cytosol)
   Genes: WP_070395047.1

2. APENTAMAH, EC 3.5.1.30
   H2O + 5-Aminopentanamide → 5-Aminopentanoate + Ammonia  (cytosol)

3. 5-aminopentanoate:2-oxoglutarate aminotransferase (APTNAT), EC 2.6.1.48
   2-Oxoglutarate + 5-Aminopentanoate ⇌ L-Glutamate + 5-Oxopentanoate  (cytosol)

4. Glutarate-semialdehyde:NAD+ oxidoreductase (OXPTNDH), EC 1.2.1.20
   H2O + NAD+ + 5-Oxopentanoate → 2 H+ + NADH + Glutarate  (cytosol)
   Genes: WP_070393431.1 or WP_070393484.1

5. Glutaryl-CoA synthetase (GLCOAS), EC 6.2.1.6
   ATP + CoA + Glutarate → ADP + Phosphate + Glutaryl-CoA  (cytosol)

6. Glutaryl-CoA dehydrogenase (citosol) (GLUTCOADHc), EC 1.3.99.7
   FAD + H+ + Glutaryl-CoA → Crotonoyl-CoA + CO2 + FADH2  (cytosol)

Genes: WP_070395047.1, WP_070393431.1, WP_070393484.1